EMBL GEMs Peptoclostridium acidaminophilum DSM 3953: Glycerophospholipid metabolism
Organism: Peptoclostridium acidaminophilum DSM 3953
80 reactions and 8 genes.
The model file names no subsystems; reactions are grouped by the subsystem or pathway that their identifiers have in BiGG, VMH, KEGG or MetaCyc, so a group may be only a fragment of its pathway.

reaction | equation | compartment | EC | gene rule | PMID
2-acyl-glycerophospho-ethanolamine acyltransferase (n-C12:0) | 2-Acyl-sn-glycero-3-phosphoethanolamine (n-C12:0) + ATP + Dodecanoate (n-C12:0) → AMP + Phosphatidylethanolamine (didodecanoyl, n-C12:0) + Diphosphate | cytosol | - | - | -
2-acyl-glycerophospho-ethanolamine acyltransferase (n-C14:0) | 2-Acyl-sn-glycero-3-phosphoethanolamine (n-C14:0) + ATP + Tetradecanoate (n-C14:0) → AMP + Phosphatidylethanolamine (ditetradecanoyl, n-C14:0) + Diphosphate | cytosol | - | - | -
2-acyl-glycerophospho-ethanolamine acyltransferase (n-C16:0) | 2-Acyl-sn-glycero-3-phosphoethanolamine (n-C16:0) + ATP + Hexadecanoate (n-C16:0) → AMP + Phosphatidylethanolamine (dihexadecanoyl, n-C16:0) + Diphosphate | cytosol | 2.3.1.40 | - | -
2-acyl-glycerophospho-ethanolamine acyltransferase (n-C18:0) | 2-Acyl-sn-glycero-3-phosphoethanolamine (n-C18:0) + ATP + Octadecanoate (n-C18:0) → AMP + Phosphatidylethanolamine (dioctadecanoyl, n-C18:0) + Diphosphate | cytosol | 2.3.1.40 | - | -
2-acyl-glycerophospho-ethanolamine acyltransferase (n-C18:1) | 2-Acyl-sn-glycero-3-phosphoethanolamine (n-C18:1) + ATP + Octadecenoate (n-C18:1) → AMP + Phosphatidylethanolamine (dioctadec-11-enoyl, n-C18:1) + Diphosphate | cytosol | - | - | -
Diacylglycerol kinase (n-C12:0) | 1,2-Diacyl-sn-glycerol (didodecanoyl, n-C12:0) + ATP → ADP + H+ + 1,2-didodecanoyl-sn-glycerol 3-phosphate | cytosol | - | WP_025435707.1 | -
CDP-diacylglycerol synthetase (n-C12:0) | CTP + H+ + 1,2-didodecanoyl-sn-glycerol 3-phosphate → CDP-1,2-didodecanoylglycerol + Diphosphate | cytosol | 2.7.7.41 | WP_025435600.1 or WP_025435610.1 | -
Phosphatidylglycerol synthase (n-C12:0) | CDP-1,2-didodecanoylglycerol + Glycerol 3-phosphate → CMP + H+ + Phosphatidylglycerophosphate (didodecanoyl, n-C12:0) | cytosol | 2.7.8.5 | WP_025435593.1 or WP_025436908.1 | -
Phosphatidylglycerol phosphate phosphatase (n-C14:0) | H2O + Phosphatidylglycerophosphate (didodecanoyl, n-C12:0) → Phosphatidylglycerol (didodecanoyl, n-C12:0) + Phosphate | cytosol | 3.1.3.27 | - | -
Diacylglycerol kinase (n-C14:0) | 1,2-Diacyl-sn-glycerol (ditetradecanoyl, n-C14:0) + ATP → ADP + H+ + 1,2-ditetradecanoyl-sn-glycerol 3-phosphate | cytosol | - | WP_025435707.1 | -
CDP-diacylglycerol synthetase (n-C14:0) | CTP + H+ + 1,2-ditetradecanoyl-sn-glycerol 3-phosphate → CDP-1,2-ditetradecanoylglycerol + Diphosphate | cytosol | 2.7.7.41 | WP_025435600.1 or WP_025435610.1 | -
Phosphatidylglycerol synthase (n-C14:0) | CDP-1,2-ditetradecanoylglycerol + Glycerol 3-phosphate → CMP + H+ + Phosphatidylglycerophosphate (ditetradecanoyl, n-C14:0) | cytosol | - | WP_025435593.1 or WP_025436908.1 | -
Phosphatidylglycerol phosphate phosphatase (n-C14:0) | H2O + Phosphatidylglycerophosphate (ditetradecanoyl, n-C14:0) → Phosphatidylglycerol (ditetradecanoyl, n-C14:0) + Phosphate | cytosol | - | - | -
Diacylglycerol kinase (n-C16:0) | 1,2-Diacyl-sn-glycerol (dihexadecanoyl, n-C16:0) + ATP → ADP + H+ + 1,2-dihexadecanoyl-sn-glycerol 3-phosphate | cytosol | 2.7.1.107 | WP_025435707.1 | -
CDP-diacylglycerol synthetase (n-C16:0) | CTP + H+ + 1,2-dihexadecanoyl-sn-glycerol 3-phosphate → CDP-1,2-dihexadecanoylglycerol + Diphosphate | cytosol | 2.7.7.41 | WP_025435600.1 or WP_025435610.1 | -
Phosphatidylglycerol synthase (n-C16:0) | CDP-1,2-dihexadecanoylglycerol + Glycerol 3-phosphate → CMP + H+ + Phosphatidylglycerophosphate (dihexadecanoyl, n-C16:0) | cytosol | 2.7.8.5 | WP_025435593.1 or WP_025436908.1 | -
Phosphatidylglycerol phosphate phosphatase (n-C16:0) | H2O + Phosphatidylglycerophosphate (dihexadecanoyl, n-C16:0) → Phosphatidylglycerol (dihexadecanoyl, n-C16:0) + Phosphate | cytosol | 3.1.3.27 | - | -
Diacylglycerol kinase (n-C16:1) | 1,2-Diacyl-sn-glycerol (dihexadec-9-enoyl, n-C16:1) + ATP → ADP + H+ + 1,2-dihexadec-9-enoyl-sn-glycerol 3-phosphate | cytosol | - | WP_025435707.1 | -
CDP-diacylglycerol synthetase (n-C16:1) | CTP + H+ + 1,2-dihexadec-9-enoyl-sn-glycerol 3-phosphate → CDP-1,2-dihexadec-9-enoylglycerol + Diphosphate | cytosol | 2.7.7.41 | WP_025435600.1 or WP_025435610.1 | -
Phosphatidylglycerol synthase (n-C16:1) | CDP-1,2-dihexadec-9-enoylglycerol + Glycerol 3-phosphate → CMP + H+ + Phosphatidylglycerophosphate (dihexadec-9-enoyl, n-C16:1) | cytosol | 2.7.8.5 | WP_025435593.1 or WP_025436908.1 | -
Phosphatidylglycerol phosphate phosphatase (n-C16:1) | H2O + Phosphatidylglycerophosphate (dihexadec-9-enoyl, n-C16:1) → Phosphatidylglycerol (dihexadec-9-enoyl, n-C16:1) + Phosphate | cytosol | 3.1.3.27 | - | -
Diacylglycerol kinase (n-C18:0) | 1,2-Diacyl-sn-glycerol (dioctadecanoyl, n-C18:0) + ATP → ADP + H+ + 1,2-dioctadecanoyl-sn-glycerol 3-phosphate | cytosol | - | WP_025435707.1 | -
CDP-diacylglycerol synthetase (n-C18:0) | CTP + H+ + 1,2-dioctadecanoyl-sn-glycerol 3-phosphate → CDP-1,2-dioctadecanoylglycerol + Diphosphate | cytosol | 2.7.7.41 | WP_025435600.1 or WP_025435610.1 | -
Phosphatidylglycerol synthase (n-C18:0) | CDP-1,2-dioctadecanoylglycerol + Glycerol 3-phosphate → CMP + H+ + Phosphatidylglycerophosphate (dioctadecanoyl, n-C18:0) | cytosol | 2.7.8.5 | WP_025435593.1 or WP_025436908.1 | -
Phosphatidylglycerol phosphate phosphatase (n-C18:0) | H2O + Phosphatidylglycerophosphate (dioctadecanoyl, n-C18:0) → Phosphatidylglycerol (dioctadecanoyl, n-C18:0) + Phosphate | cytosol | 3.1.3.27 | - | -
Diacylglycerol kinase (n-C18:1) | 1,2-Diacyl-sn-glycerol (dioctadec-11-enoyl, n-C18:1) + ATP → ADP + H+ + 1,2-dioctadec-11-enoyl-sn-glycerol 3-phosphate | cytosol | - | WP_025435707.1 | -
CDP-diacylglycerol synthetase (n-C18:1) | CTP + H+ + 1,2-dioctadec-11-enoyl-sn-glycerol 3-phosphate → CDP-1,2-dioctadec-11-enoylglycerol + Diphosphate | cytosol | 2.7.7.41 | WP_025435600.1 or WP_025435610.1 | -
Phosphatidylglycerol synthase (n-C18:1) | CDP-1,2-dioctadec-11-enoylglycerol + Glycerol 3-phosphate → CMP + H+ + Phosphatidylglycerophosphate (dioctadec-11-enoyl, n-C18:1) | cytosol | 2.7.8.5 | WP_025435593.1 or WP_025436908.1 | -
Phosphatidylglycerol phosphate phosphatase (n-C18:1) | H2O + Phosphatidylglycerophosphate (dioctadec-11-enoyl, n-C18:1) → Phosphatidylglycerol (dioctadec-11-enoyl, n-C18:1) + Phosphate | cytosol | 3.1.3.27 | - | -
Lysophospholipase L2 (2-acylglycerophosphotidate, n-C16:1) | 2-hexadec-9-enoyl-sn-glycerol 3-phosphate + H2O → Glycerol 3-phosphate + 2 H+ + Hexadecenoate (n-C16:1) | cytosol | - | - | -
Glycerol-3-phosphate acyltransferase (C12:0) | Dodecanoyl-ACP (n-C12:0ACP) + Glycerol 3-phosphate → 1-dodecanoyl-sn-glycerol 3-phosphate + Acyl carrier protein | cytosol | 2.3.1.15 | WP_038601845.1 | -
1-tetradecanoyl-sn-glycerol 3-phosphate O-acyltransferase (n-C12:0) | 1-dodecanoyl-sn-glycerol 3-phosphate + Dodecanoyl-ACP (n-C12:0ACP) → Acyl carrier protein + 1,2-didodecanoyl-sn-glycerol 3-phosphate | cytosol | 2.3.1.51 | WP_025434630.1 | -
Glycerol-3-phosphate acyltransferase (C14:0) | Glycerol 3-phosphate + Myristoyl-ACP (n-C14:0ACP) → 1-tetradecanoyl-sn-glycerol 3-phosphate + Acyl carrier protein | cytosol | 2.3.1.15 | WP_038601845.1 | -
1-tetradecanoyl-sn-glycerol 3-phosphate O-acyltransferase (n-C14:0) | 1-tetradecanoyl-sn-glycerol 3-phosphate + Myristoyl-ACP (n-C14:0ACP) → Acyl carrier protein + 1,2-ditetradecanoyl-sn-glycerol 3-phosphate | cytosol | 2.3.1.51 | WP_025434630.1 | -
Glycerol-3-phosphate acyltransferase (C16:0) | Glycerol 3-phosphate + Palmitoyl-ACP (n-C16:0ACP) → 1-hexadecanoyl-sn-glycerol 3-phosphate + Acyl carrier protein | cytosol | 2.3.1.15 | WP_038601845.1 | -
1-hexadecanoyl-sn-glycerol 3-phosphate O-acyltransferase (n-C16:0) | 1-hexadecanoyl-sn-glycerol 3-phosphate + Palmitoyl-ACP (n-C16:0ACP) → Acyl carrier protein + 1,2-dihexadecanoyl-sn-glycerol 3-phosphate | cytosol | 2.3.1.51 | WP_025434630.1 | -
Glycerol-3-phosphate acyltransferase (C16:1) | Glycerol 3-phosphate + Cis-hexadec-9-enoyl-[acyl-carrier protein] (n-C16:1) → 1-hexadec-9-enoyl-sn-glycerol 3-phosphate + Acyl carrier protein | cytosol | 2.3.1.15 | WP_038601845.1 | -
1-hexadec-7-enoyl-sn-glycerol 3-phosphate O-acyltransferase (n-C16:1) | 1-hexadec-9-enoyl-sn-glycerol 3-phosphate + Cis-hexadec-9-enoyl-[acyl-carrier protein] (n-C16:1) → Acyl carrier protein + 1,2-dihexadec-9-enoyl-sn-glycerol 3-phosphate | cytosol | 2.3.1.51 | WP_025434630.1 | -
Glycerol-3-phosphate acyltransferase (C18:0) | Glycerol 3-phosphate + Octadecanoyl-ACP (n-C18:0ACP) → 1-octadecanoyl-sn-glycerol 3-phosphate + Acyl carrier protein | cytosol | 2.3.1.15 | WP_038601845.1 | -
1-octadecanoyl-sn-glycerol 3-phosphate O-acyltransferase (n-C18:0) | 1-octadecanoyl-sn-glycerol 3-phosphate + Octadecanoyl-ACP (n-C18:0ACP) → Acyl carrier protein + 1,2-dioctadecanoyl-sn-glycerol 3-phosphate | cytosol | 2.3.1.51 | WP_025434630.1 | -
Glycerol-3-phosphate acyltransferase (C18:1) | Glycerol 3-phosphate + Cis-octadec-11-enoyl-[acyl-carrier protein] (n-C18:1) → 1-octadec-11-enoyl-sn-glycerol 3-phosphate + Acyl carrier protein | cytosol | 2.3.1.15 | WP_038601845.1 | -
1-octadec-7-enoyl-sn-glycerol 3-phosphate O-acyltransferase (n-C18:1) | 1-octadec-11-enoyl-sn-glycerol 3-phosphate + Cis-octadec-11-enoyl-[acyl-carrier protein] (n-C18:1) → Acyl carrier protein + 1,2-dioctadec-11-enoyl-sn-glycerol 3-phosphate | cytosol | 2.3.1.51 | WP_025434630.1 | -
Glycerol-3-phosphate dehydrogenase (NAD) | Glycerol 3-phosphate + NAD+ ⇌ Dihydroxyacetone phosphate + H+ + NADH | cytosol | 1.1.1.94 | WP_025435771.1 | -
Phosphatidate phosphatase (periplasmic, n-C16:0) | H2O + 1,2-dihexadecanoyl-sn-glycerol 3-phosphate → 1,2-Diacyl-sn-glycerol (dihexadecanoyl, n-C16:0) + Phosphate | periplasm | 3.1.3.4 | - | -
Phosphatidylglycerol phosphate phosphatase (periplasm, n-C14:0) | H2O + Phosphatidylglycerophosphate (didodecanoyl, n-C12:0) → Phosphatidylglycerol (didodecanoyl, n-C12:0) + Phosphate | periplasm | 3.1.3.27 | - | -
Cardiolipin synthase (periplasmic, n-C12:0) | 2 Phosphatidylglycerol (didodecanoyl, n-C12:0) ⇌ Cardiolipin (tetradodecanoyl, n-C12:0) + Glycerol | periplasm | - | - | -
Cardiolipin hydrolase (periplasm, n-C12:0) | Cardiolipin (tetradodecanoyl, n-C12:0) + H2O → H+ + 1,2-didodecanoyl-sn-glycerol 3-phosphate + Phosphatidylglycerol (didodecanoyl, n-C12:0) | periplasm | - | - | -
Phosphatidate phosphatase (periplasmic, n-C12:0) | H2O + 1,2-didodecanoyl-sn-glycerol 3-phosphate → 1,2-Diacyl-sn-glycerol (didodecanoyl, n-C12:0) + Phosphate | periplasm | - | - | -
Phospholipase A2 (phosphatidylglycerol, n-C12:0) (periplasm) | H2O + Phosphatidylglycerol (didodecanoyl, n-C12:0) → 1-Acyl-sn-glycero-3-phosphoglycerol (n-C12:0) + Dodecanoate (n-C12:0) + H+ | periplasm | - | - | -
Lysophospholipase L1 (2-acylglycerophosphoglycerol, n-C12:0) (periplasm) | 1-Acyl-sn-glycero-3-phosphoglycerol (n-C12:0) + H2O → Dodecanoate (n-C12:0) + Glycerophosphoglycerol + H+ | periplasm | - | - | -
Cardiolipin synthase (periplasmic, n-C14:0) | 2 Phosphatidylglycerol (ditetradecanoyl, n-C14:0) ⇌ Cardiolipin (tetratetradecanoyl, n-C14:0) + Glycerol | periplasm | - | - | -
Cardiolipin hydrolase (periplasm, n-C14:0) | Cardiolipin (tetratetradecanoyl, n-C14:0) + H2O → H+ + 1,2-ditetradecanoyl-sn-glycerol 3-phosphate + Phosphatidylglycerol (ditetradecanoyl, n-C14:0) | periplasm | - | - | -
Phosphatidate phosphatase (periplasmic, n-C14:0) | H2O + 1,2-ditetradecanoyl-sn-glycerol 3-phosphate → 1,2-Diacyl-sn-glycerol (ditetradecanoyl, n-C14:0) + Phosphate | periplasm | - | - | -
Phospholipase A2 (phosphatidylglycerol, n-C14:0) (periplasm) | H2O + Phosphatidylglycerol (ditetradecanoyl, n-C14:0) → 1-Acyl-sn-glycero-3-phosphoglycerol (n-C14:0) + H+ + Tetradecanoate (n-C14:0) | periplasm | - | - | -
Lysophospholipase L1 (2-acylglycerophosphoglycerol, n-C14:0) (periplasm) | 1-Acyl-sn-glycero-3-phosphoglycerol (n-C14:0) + H2O → Glycerophosphoglycerol + H+ + Tetradecanoate (n-C14:0) | periplasm | - | - | -
Cardiolipin synthase (periplasmic, n-C16:1) | 2 Phosphatidylglycerol (dihexadec-9-enoyl, n-C16:1) ⇌ Cardiolipin (tetrahexadec-9-enoyl, n-C16:1) + Glycerol | periplasm | - | - | -
Cardiolipin hydrolase (periplasm, n-C16:1) | Cardiolipin (tetrahexadec-9-enoyl, n-C16:1) + H2O → H+ + 1,2-dihexadec-9-enoyl-sn-glycerol 3-phosphate + Phosphatidylglycerol (dihexadec-9-enoyl, n-C16:1) | periplasm | - | - | -
Phosphatidate phosphatase (periplasmic, n-C16:1) | H2O + 1,2-dihexadec-9-enoyl-sn-glycerol 3-phosphate → 1,2-Diacyl-sn-glycerol (dihexadec-9-enoyl, n-C16:1) + Phosphate | periplasm | - | - | -
Phospholipase A1 (phosphatidate, n-C16:1) (periplasm) | H2O + 1,2-dihexadec-9-enoyl-sn-glycerol 3-phosphate → 2-hexadec-9-enoyl-sn-glycerol 3-phosphate + Hexadecenoate (n-C16:1) | periplasm | - | - | -
Cardiolipin synthase (periplasmic, n-C18:0) | 2 Phosphatidylglycerol (dioctadecanoyl, n-C18:0) ⇌ Cardiolipin (tetraoctadecanoyl, n-C18:0) + Glycerol | periplasm | - | - | -
Cardiolipin hydrolase (periplasm, n-C18:0) | Cardiolipin (tetraoctadecanoyl, n-C18:0) + H2O → H+ + 1,2-dioctadecanoyl-sn-glycerol 3-phosphate + Phosphatidylglycerol (dioctadecanoyl, n-C18:0) | periplasm | - | - | -
Phosphatidate phosphatase (periplasmic, n-C18:0) | H2O + 1,2-dioctadecanoyl-sn-glycerol 3-phosphate → 1,2-Diacyl-sn-glycerol (dioctadecanoyl, n-C18:0) + Phosphate | periplasm | - | - | -
Phospholipase A2 (phosphatidylglycerol, n-C18:0) (periplasm) | H2O + Phosphatidylglycerol (dioctadecanoyl, n-C18:0) → 1-Acyl-sn-glycero-3-phosphoglycerol (n-C18:0) + H+ + Octadecanoate (n-C18:0) | periplasm | - | - | -
Lysophospholipase L1 (2-acylglycerophosphoglycerol, n-C18:0) (periplasm) | 1-Acyl-sn-glycero-3-phosphoglycerol (n-C18:0) + H2O → Glycerophosphoglycerol + H+ + Octadecanoate (n-C18:0) | periplasm | - | - | -
Cardiolipin synthase (periplasmic, n-C18:1) | 2 Phosphatidylglycerol (dioctadec-11-enoyl, n-C18:1) ⇌ Cardiolipin (tetraoctadec-11-enoyl, n-C18:1) + Glycerol | periplasm | - | - | -
Cardiolipin hydrolase (periplasm, n-C18:1) | Cardiolipin (tetraoctadec-11-enoyl, n-C18:1) + H2O → H+ + 1,2-dioctadec-11-enoyl-sn-glycerol 3-phosphate + Phosphatidylglycerol (dioctadec-11-enoyl, n-C18:1) | periplasm | - | - | -
Phosphatidate phosphatase (periplasmic, n-C18:1) | H2O + 1,2-dioctadec-11-enoyl-sn-glycerol 3-phosphate → 1,2-Diacyl-sn-glycerol (dioctadec-11-enoyl, n-C18:1) + Phosphate | periplasm | - | - | -
Phospholipase A2 (phosphatidylglycerol, n-C18:1) (periplasm) | H2O + Phosphatidylglycerol (dioctadec-11-enoyl, n-C18:1) → 1-Acyl-sn-glycero-3-phosphoglycerol (n-C18:1) + H+ + Octadecenoate (n-C18:1) | periplasm | - | - | -
Lysophospholipase L1 (2-acylglycerophosphoglycerol, n-C18:1) (periplasm) | 1-Acyl-sn-glycero-3-phosphoglycerol (n-C18:1) + H2O → Glycerophosphoglycerol + H+ + Octadecenoate (n-C18:1) | periplasm | - | - | -
Phosphatidylglycerol phosphate phosphatase (periplasm, n-C14:0) | H2O + Phosphatidylglycerophosphate (ditetradecanoyl, n-C14:0) → Phosphatidylglycerol (ditetradecanoyl, n-C14:0) + Phosphate | periplasm | - | - | -
Phosphatidylglycerol phosphate phosphatase (periplasm, n-C16:1) | H2O + Phosphatidylglycerophosphate (dihexadec-9-enoyl, n-C16:1) → Phosphatidylglycerol (dihexadec-9-enoyl, n-C16:1) + Phosphate | periplasm | 3.1.3.27 | - | -
Phosphatidylglycerol phosphate phosphatase (periplasm, n-C18:0) | H2O + Phosphatidylglycerophosphate (dioctadecanoyl, n-C18:0) → Phosphatidylglycerol (dioctadecanoyl, n-C18:0) + Phosphate | periplasm | 3.1.3.27 | - | -
Phosphatidylglycerol phosphate phosphatase (periplasm, n-C18:1) | H2O + Phosphatidylglycerophosphate (dioctadec-11-enoyl, n-C18:1) → Phosphatidylglycerol (dioctadec-11-enoyl, n-C18:1) + Phosphate | periplasm | 3.1.3.27 | - | -
Phospholipase A1 (phosphatidylethanolamine, n-C12:0) (periplasm) | H2O + Phosphatidylethanolamine (didodecanoyl, n-C12:0) → 2-Acyl-sn-glycero-3-phosphoethanolamine (n-C12:0) + Dodecanoate (n-C12:0) + H+ | periplasm | - | - | -
Phospholipase A1 (phosphatidylethanolamine, n-C14:0) (periplasm) | H2O + Phosphatidylethanolamine (ditetradecanoyl, n-C14:0) → 2-Acyl-sn-glycero-3-phosphoethanolamine (n-C14:0) + H+ + Tetradecanoate (n-C14:0) | periplasm | - | - | -
Phospholipase A1 (phosphatidylethanolamine, n-C16:0) (periplasm) | H2O + Phosphatidylethanolamine (dihexadecanoyl, n-C16:0) → 2-Acyl-sn-glycero-3-phosphoethanolamine (n-C16:0) + H+ + Hexadecanoate (n-C16:0) | periplasm | 3.1.1.32 | - | -
Phospholipase A1 (phosphatidylethanolamine, n-C18:0) (periplasm) | H2O + Phosphatidylethanolamine (dioctadecanoyl, n-C18:0) → 2-Acyl-sn-glycero-3-phosphoethanolamine (n-C18:0) + H+ + Octadecanoate (n-C18:0) | periplasm | 3.1.1.32 | - | -
Phospholipase A1 (phosphatidylethanolamine, n-C18:1) (periplasm) | H2O + Phosphatidylethanolamine (dioctadec-11-enoyl, n-C18:1) → 2-Acyl-sn-glycero-3-phosphoethanolamine (n-C18:1) + H+ + Octadecenoate (n-C18:1) | periplasm | - | - | -
Phospholipase A2 (phosphatidylglycerol, n-C16:0) (periplasm) | H2O + Phosphatidylglycerol (dihexadecanoyl, n-C16:0) → 1-Acyl-sn-glycero-3-phosphoglycerol (n-C16:0) + H+ + Hexadecanoate (n-C16:0) | periplasm | - | - | -
Lysophospholipase L1 (2-acylglycerophosphoglycerol, n-C16:0) (periplasm) | 1-Acyl-sn-glycero-3-phosphoglycerol (n-C16:0) + H2O → Glycerophosphoglycerol + H+ + Hexadecanoate (n-C16:0) | periplasm | - | - | -